DNA damage response > mismatch repair (MMR) > MLH1-PMS1 heterodimer > component MLH1
Lotus japonicus, MapMan bin assignment (PLAZA 5.0)

Identifier: 14.7.2.1
Parent bin: DNA damage response > mismatch repair (MMR) > MLH1-PMS1 heterodimer

Genes assigned to this bin (1):
- Lj3g0002821
